L-isoleucine biosynthesis in Anaerosolibacter carboniphilus

Class: Amino-acid biosynthesis. Proteins placed by automatic annotation (unreviewed entries).

Sub-pathway: 2-oxobutanoate from L-threonine
Step 1 of 1: threonine ammonia-lyase (EC 4.3.1.19). Genes: HNQ80_000508 (A0A841KQN0)
  L-threonine = 2-oxobutanoate + NH4(+) [RHEA:22108]

Sub-pathway: L-isoleucine from 2-oxobutanoate
Step 1 of 4: acetolactate synthase (EC 2.2.1.6). Genes: HNQ80_001380 (A0A841KPN9), HNQ80_001850 (A0A841KQY6), HNQ80_001377 (A0A841KT06), HNQ80_001851 (A0A841KXV8)
  2 pyruvate + H(+) = (2S)-2-acetolactate + CO2 [RHEA:25249]
Step 2 of 4: ketol-acid reductoisomerase (NADP(+)) (EC 1.1.1.86); ketol-acid reductoisomerase [NAD(P)(+)] (EC 1.1.1.383). Genes: ilvC (HNQ80_001378, A0A841KYS3)
  (2R)-2,3-dihydroxy-3-methylbutanoate + NADP(+) = (2S)-2-acetolactate + NADPH + H(+) [RHEA:22068]
  (2R,3R)-2,3-dihydroxy-3-methylpentanoate + NADP(+) = (S)-2-ethyl-2-hydroxy-3-oxobutanoate + NADPH + H(+) [RHEA:13493]
Step 3 of 4: dihydroxy-acid dehydratase (EC 4.2.1.9). Genes: ilvD (HNQ80_001379, A0A841KTD2), ilvD (HNQ80_004673, A0A841KYS5)
  (2R,3R)-2,3-dihydroxy-3-methylpentanoate = (S)-3-methyl-2-oxopentanoate + H2O [RHEA:27694]
  (2R)-2,3-dihydroxy-3-methylbutanoate = 3-methyl-2-oxobutanoate + H2O [RHEA:24809]
Step 4 of 4: branched-chain-amino-acid transaminase (EC 2.6.1.42). Genes: HNQ80_000354 (A0A841KVS8)
  L-isoleucine + 2-oxoglutarate = (S)-3-methyl-2-oxopentanoate + L-glutamate [RHEA:24801]
  L-valine + 2-oxoglutarate = 3-methyl-2-oxobutanoate + L-glutamate [RHEA:24813]
  L-leucine + 2-oxoglutarate = 4-methyl-2-oxopentanoate + L-glutamate [RHEA:18321]
Step 4 of 4: branched-chain-amino-acid transaminase (EC 2.6.1.42). Genes: ilvE (HNQ80_001381, A0A841KWJ1)
  L-valine + 2-oxoglutarate = 3-methyl-2-oxobutanoate + L-glutamate [RHEA:24813]
  L-leucine + 2-oxoglutarate = 4-methyl-2-oxopentanoate + L-glutamate [RHEA:18321]
  L-isoleucine + 2-oxoglutarate = (S)-3-methyl-2-oxopentanoate + L-glutamate [RHEA:24801]
